Organism: Glycine max
Source: MapMan bin assignment (MapMan store resource 533)

Genes assigned to this bin (2):
- LOC100780072 (DNA polymerase delta small subunit)
- LOC100805951 (DNA polymerase delta small subunit)

MapMan bin: Cell division > DNA replication > elongation > DNA polymerase delta complex > component POLD2
Identifier: 13.1.3.2.2
Parent bin: Cell division > DNA replication > elongation > DNA polymerase delta complex
